# Photosynthesis > photophosphorylation > linear electron flow > ferredoxin-NADP reductase (FNR) activity > FNR membrane-tethering > FNR-interacting protein (TIC62)

Organism: Glycine max
Source: MapMan bin assignment (MapMan store resource 533)

Genes assigned to this bin (3):
- LOC100779056 (protein TIC 62, chloroplastic)
- LOC100802919 (protein TIC 62, chloroplastic)
- glyma.12g046100

Identifier: 1.1.5.2.2.2
Parent bin: Photosynthesis > photophosphorylation > linear electron flow > ferredoxin-NADP reductase (FNR) activity > FNR membrane-tethering
